A KEGG organism pathway
Organism: Campylobacter pinnipediorum (Prokaryotes > Bacteria > Campylobacterota > Campylobacter)
Derived from the reference map by orthology, which does not show that the pathway is active here.

[Reactions]
* beta-Alanine => Pantothenate. ATP + (R)-Pantoate + beta-Alanine <=> AMP + Diphosphate + Pantothenate (R02473, EC 6.3.2.1). Catalysed by pantoate--beta-alanine ligase: panC (CPIN18020_1088).
* L-Aspartate => beta-Alanine. L-Aspartate <=> beta-Alanine + CO2 (R00489, EC 4.1.1.11). Catalysed by aspartate 1-decarboxylase: panD (CPIN18020_0952).
* 3-Ureidopropionate <=> beta-Alanine. 3-Ureidopropionate + H2O <=> beta-Alanine + CO2 + Ammonia (R00905, EC 3.5.1.6). Catalysed by beta-ureidopropionase / N-carbamoyl-L-amino-acid hydrolase: CPIN18020_0884.

Name of this pathway: beta-Alanine metabolism - Campylobacter pinnipediorum
KEGG pathway cpin00410
Class: Metabolism > Metabolism of other amino acids
